A KEGG organism pathway
Organism: Catenulispora acidiphila (Prokaryotes > Bacteria > Actinomycetota > Catenulispora)
Derived from the reference map by orthology, which does not show that the pathway is active here.

Reactions:
* UDP-glucose => UDP-glucuronate. UDP-glucose + H2O + 2 NAD+ <=> UDP-glucuronate + 2 NADH + 2 H+ (R00286, EC 1.1.1.22). Catalysed by UDPglucose 6-dehydrogenase: Caci_7670.
* L-Ribulose 5-phosphate <=> D-Xylulose 5-phosphate (R05850, EC 5.1.3.4). Catalysed by L-ribulose-5-phosphate 4-epimerase: Caci_4714.
* D-Glucuronolactone <=> D-Glucarate. D-Glucuronolactone + NAD+ + 2 H2O <=> D-Glucarate + NADH + H+ (R02957, EC 1.2.1.3). Catalysed by aldehyde dehydrogenase (NAD+): Caci_0798, Caci_2132, Caci_7300.
* 2,5-Dioxopentanoate <=> 2-Oxoglutarate. 2,5-Dioxopentanoate + NADP+ + H2O <=> 2-Oxoglutarate + NADPH + H+ (R00264, EC 1.2.1.3). Catalysed by aldehyde dehydrogenase (NAD+): Caci_0798, Caci_2132, Caci_7300.

The pathway described above: Ascorbate and aldarate metabolism - Catenulispora acidiphila
KEGG pathway cai00053
Class: Metabolism > Carbohydrate metabolism
